Pathway: Fluorobenzoate degradation - Emticicia oligotrophica
KEGG pathway eol00364
Organism: Emticicia oligotrophica (Prokaryotes > Bacteria > Bacteroidota > Emticicia)
Derived from the reference map by orthology, which does not show that the pathway is active here.
Only part of this genome's gene assignments is listed here.
Class: Metabolism > Xenobiotics biodegradation and metabolism

Reactions:
5-Fluoromuconolactone => 2-Maleylacetate. 5-Fluoromuconolactone + H2O <=> 2-Maleylacetate + Hydrofluoric acid (R08120, EC 3.1.1.45). Catalysed by carboxymethylenebutenolidase: Emtol_1880, Emtol_3575.
4-Fluoromuconolactone => 2-Maleylacetate. 4-Fluoromuconolactone + H2O <=> 2-Maleylacetate + Hydrofluoric acid (R08121, EC 3.1.1.45). Catalysed by carboxymethylenebutenolidase: Emtol_1880, Emtol_3575.
